23S rRNA modification in Asaia bogorensis NBRC 16594

Genome GCF_001547995.1 (Alphaproteobacteria); 5 of 12 orthologous groups present.

- RlmE, 23S rRNA U2552 (ribose-2'-O)-methylase RlmE/FtsJ (COG0293; EC 2.1.1.166): Asbog_RS08045 (WP_062164743.1, 265 aa)
- RlmH, 23S rRNA pseudoU1915 N3-methylase RlmH (COG1576; EC 2.1.1.177): Asbog_RS13500 (WP_171840743.1, 151 aa)
- RlmJ, 23S rRNA A2030 N6-methylase RlmJ (COG2961; EC 2.1.1.266): Asbog_RS08905 (WP_062164851.1, 285 aa)
- RlmN, 23S rRNA A2503 and tRNA A37 adenine C2-methylase RlmN (COG0820; EC 2.1.1.192): Asbog_RS08080 (WP_023978698.1, 397 aa)
- RluA, 23S rRNA- or tRNA-specific pseudouridine synthase RluA (COG0564; EC 5.4.99.28;EC 5.4.99.29): Asbog_RS00065 (WP_231944600.1, 229 aa), Asbog_RS03020 (WP_062164044.1, 327 aa), Asbog_RS09750 (WP_062164997.1, 331 aa)
Not found in this genome: RlmF (COG3129), RlmK (COG1092), RlmL (COG0116), RlmM (COG2933), RlhA (COG0826), MrnC (COG1939), YhaM (COG3481)
